OGDH: predicted functional interactions
Reactome functional interaction network. Organism: Homo sapiens.

OGDH has a predicted functional interaction (classifier score) with ATP5F1B (0.89), CS (0.89), DLAT (0.96), ENO1 (0.88), MDH2 (0.92), OGDHL (0.95), PDHA1 (0.95), PDHB (0.96), SUCLG1 (0.90).